L-proline degradation into L-glutamate in Sphaerotilus mobilis

Class: Amino-acid degradation. Proteins placed by automatic annotation (unreviewed entries).

Sub-pathway: L-glutamate from L-proline
Step 2 of 2: L-glutamate gamma-semialdehyde dehydrogenase (EC 1.2.1.88); proline dehydrogenase (EC 1.5.5.2). Genes: EV685_0662 (A0A4V2EX61)
  L-glutamate 5-semialdehyde + NAD(+) + H2O = L-glutamate + NADH + 2 H(+) [RHEA:30235]
  L-proline + a quinone = (S)-1-pyrroline-5-carboxylate + a quinol + H(+) [RHEA:23784]
